# External stimuli response > symbiont

Organism: Triticum turgidum
Source: MapMan bin assignment (PLAZA 5.0)

External stimuli response > symbiont > symbiosis signalling pathway (45):
TRITD1Av1G076820, TRITD1Av1G182800, TRITD1Av1G184730, TRITD1Bv1G076920, TRITD1Bv1G173150, TRITD2Av1G063910, TRITD2Av1G212270, TRITD2Av1G259340, TRITD2Bv1G078810, TRITD2Bv1G176000, TRITD2Bv1G222060, TRITD3Av1G064990, TRITD3Av1G069070, TRITD3Av1G167610, TRITD3Av1G227420, TRITD3Bv1G070140, TRITD3Bv1G075210, TRITD3Bv1G145920, TRITD3Bv1G214040, TRITD4Av1G025850, TRITD4Av1G039450, TRITD4Av1G174170, TRITD4Av1G177150, TRITD4Av1G202070, TRITD4Av1G215900,
TRITD4Av1G251320, TRITD4Bv1G026560, TRITD4Bv1G029350, TRITD4Bv1G131220, TRITD4Bv1G143870, TRITD4Bv1G184990, TRITD5Av1G139740, TRITD5Av1G190940, TRITD5Av1G239500, TRITD5Bv1G033810, TRITD5Bv1G167880, TRITD5Bv1G182690, TRITD5Bv1G234990, TRITD5Bv1G244480, TRITD6Av1G071030, TRITD6Av1G219460, TRITD6Bv1G042280, TRITD6Bv1G075710, TRITD6Bv1G075820, TRITD7Av1G011650

External stimuli response > symbiont > arbuscule branching (7):
TRITD2Av1G024750, TRITD1Av1G203980, TRITD3Av1G231190, TRITD3Bv1G217980, TRITD3Av1G231160, TRITD3Bv1G217960, TRITD3Av1G231150

External stimuli response > symbiont > lipid biosynthesis (5):
TRITD1Av1G084150 TRITD2Av1G286250 TRITD4Av1G006510 TRITD4Av1G183450 TRITD4Bv1G022320

External stimuli response > symbiont > solute transport (3):
TRITD4Bv1G003220, TRITD4Av1G202300, TRITD3Av1G169970

Identifier: 26.10
Parent bin: External stimuli response
Child terms with annotated genes: External stimuli response > symbiont > symbiosis signalling pathway (45); External stimuli response > symbiont > arbuscule branching (7); External stimuli response > symbiont > lipid biosynthesis (5); External stimuli response > symbiont > solute transport (3)
